# LOC103855997 targets

Organism: Brassica rapa
Source: PlantRegMap

Genes with the motif in their promoter (1109):
LOC103855644, LOC103838413, LOC103872647, LOC103841056, LOC103853633, LOC103864602, LOC103833932, LOC103870367, LOC103844449, LOC103859555, LOC103830120, LOC103866231, LOC103832384, LOC103843347, LOC103831024, LOC103842500, LOC103866845, LOC103873118, LOC103856835, LOC103849383, LOC103843870, LOC103867681, LOC103839608, LOC103856977, LOC103843034,
LOC103869493, LOC103838012, LOC103863457, LOC103834456, LOC103829258, LOC103852025, LOC103859016, LOC103859207, LOC103850442, LOC103841680, LOC103848716, LOC103854023, LOC103830352, LOC103872175, LOC103851577, LOC103840064, LOC103859684, LOC103859033, LOC103840734, LOC103844552, LOC103858563, LOC103861398, LOC103844160, LOC103837355, LOC103859209,
LOC103852318, LOC103855932, LOC103842160, LOC103868771, LOC103841489, LOC103860026, LOC103857939, LOC103828592, LOC103867646, LOC103837919, LOC103858132, LOC103854452, LOC103854503, LOC103840725, TRNAP-UGG, LOC103833598, LOC103850805, TRNAS-GCU, LOC103843121, LOC103860604, LOC103873385, LOC103868300, LOC103838316, LOC103843466, LOC103875199,
LOC103829871, LOC103829962, LOC103868664, LOC103842863, LOC103831914, LOC103846646, LOC103842969, LOC103863379, LOC103858368, LOC103856137, LOC103859894, LOC103829846, LOC103863856, LOC103869391, LOC103840638, LOC103855225, LOC103855949, LOC103837917, LOC103859298, LOC103849104, LOC103871706, LOC103860408, LOC103832320, LOC103870316, LOC103841882,
LOC103833256, LOC103867230, LOC103853146, LOC103837703, LOC103830734, LOC103852483, LOC103831895, LOC103836054, LOC103861399, LOC103859299, LOC103857597, LOC103874136, LOC103843009, LOC103858885, LOC103869010, LOC103839854, LOC103850374, LOC103854897, LOC103833196, LOC103874556, LOC103857813, LOC103846271, LOC103857515, LOC103862749, LOC103867372,
LOC103853261, LOC103843726, LOC103827994, LOC103850316, LOC103844460, TRNAA-AGC, LOC103843972, LOC103869249, LOC103857596, LOC103844858, LOC103874283, LOC103859939, LOC103837642, LOC103862536, LOC103836089, LOC103829746, LOC103838331, LOC103843245, LOC103857852, LOC103840304, LOC103830561, LOC103862449, LOC103857487, LOC103851870, LOC103867820,
LOC103873685, LOC103845070, LOC103855299, LOC103858782, LOC103844785, LOC103870827, LOC103856316, LOC103841937, LOC103850304, LOC103867758, LOC103872823, LOC103857449, LOC103829058, LOC103840662, LOC103842322, LOC103852387, LOC103873492, LOC103848465, LOC103844024, LOC103842376, LOC103844544, LOC103864793, LOC103847101, LOC103842978, LOC103842645,
LOC103873217, LOC103860137, LOC103853677, LOC103831555, LOC103843493, LOC103854283, LOC103850258, LOC103843748, LOC103873831, LOC103837261, LOC103871229, LOC103839960, LOC103852133, LOC103872322, LOC103852559, LOC103866138, LOC103873395, LOC103834662, LOC103873836, LOC103863395, LOC103855850, LOC103829559, LOC103860109, LOC103829190, LOC103860512,
LOC103860260, LOC103863284, LOC103838030, LOC103861299, LOC103830899, LOC103861808, LOC103863385, LOC103857326, LOC103827943, LOC103831910, LOC103860131, LOC103831240, LOC103834269, LOC103832655, LOC103845896, LOC103838571, LOC103859295, LOC103834273, LOC103846676, LOC103874009, LOC103863138, LOC103858773, LOC103834616, LOC103856616, LOC103843462,
LOC103841851, LOC103851293, LOC103858887, LOC103849548, LOC103860094, LOC103861304, LOC103867904, LOC103848584, LOC103872000, LOC103829377, LOC103841868, LOC103856576, LOC103851115, LOC103856566, LOC103839456, LOC103833952, LOC103858658, LOC103858824, LOC103874104, TRNAN-GUU, LOC103835044, LOC103859175, LOC103870545, LOC103871768, LOC103828930,
LOC103838983, LOC103862855, LOC103835904, LOC103839483, LOC103842301, LOC103855005, LOC103851521, LOC103842739, LOC103842581, LOC103834742, LOC103873120, LOC103844670, LOC103851530, LOC103843209, LOC103847389, LOC103837614, LOC103840750, LOC103837920, LOC103852979, LOC103870060, LOC103832658, LOC103853185, LOC103834629, LOC103827711, LOC103869211,
LOC103859549, LOC103839182, LOC103870683, LOC103872374, LOC103867395, LOC103844111, LOC103832861, LOC103845739, LOC103844388, LOC103874441, LOC103836326, LOC103841834, LOC103840303, LOC103851321, LOC103836389, LOC103854368, LOC103844669, LOC103870307, TRNAV-CAC, LOC103829244, LOC103872480, LOC103854954, LOC103836451, LOC103842868, LOC103860996,
LOC103866317, LOC103830437, LOC103838022, LOC103869537, LOC103859970, LOC103846471, LOC103835663, LOC103835279, LOC103860566, LOC103871926, LOC103872198, LOC103871908, LOC103857815, LOC103853836, LOC103834112, LOC103837292, LOC103870024, LOC103875417, LOC103830477, LOC103870218, LOC103841302, LOC103865123, LOC103844158, LOC103832123, LOC103860247,
LOC103847106, LOC103834593, LOC103831901, LOC103852661, LOC103842838, LOC103839772, LOC103828900, LOC103866332, LOC103831614, LOC103832575, LOC103861973, LOC103846143, LOC103831333, LOC103855670, LOC103859225, LOC103856149, LOC103871251, LOC103863880, LOC103865745, LOC103869477, LOC103833100, LOC103870315, LOC103832857, LOC103836950, MIR1140,
LOC103855647, LOC103848856, LOC103829262, LOC103862689, LOC103856609, LOC103865707, LOC103828394, LOC103864073, LOC103865281, LOC103840613, LOC103852224, LOC103830271, LOC103860043, LOC103849417, LOC103857811, LOC103855228, LOC103852452, LOC103828084, LOC103835854, LOC103854882, LOC103843044, LOC103864472, LOC103832144, LOC103859690, LOC103860481,
LOC103843966, LOC103874975, LOC103855646, LOC103847090, LOC103854006, LOC103872671, LOC103832254, LOC103873370, LOC103842865, LOC103838873, LOC103849761, LOC103861992, LOC103853356, LOC103873582, LOC103841169, LOC103867536, LOC103847604, LOC103846518, LOC103854501, LOC103839648, LOC103845124, LOC103860864, LOC103832725, LOC103861046, LOC103852733,
LOC103829505, LOC103869628, LOC103866106, LOC103852198, LOC103852677, LOC103863803, LOC103845308, LOC103854120, LOC103849023, LOC103872950, LOC103851032, LOC103845532, LOC103834091, LOC103861787, LOC103875247, LOC103849438, LOC103840639, LOC103875032, LOC103869910, LOC103853941, LOC103875289, LOC103850622, LOC103843761, LOC103829145, LOC103866451,
LOC103866973, LOC103866742, LOC103853556, LOC103840632, LOC103839321, LOC103861988, LOC103843974, LOC103838974, LOC103840664, LOC103867182, LOC103846411, LOC103831353, LOC103856575, LOC103852845, LOC103859850, LOC103841010, LOC103827900, LOC103847724, LOC103828136, LOC103843189, LOC103857020, LOC103865759, LOC103874209, LOC103859224, LOC103856448,
LOC103848328, LOC103870636, LOC103863312, LOC103842085, LOC103874770, LOC103835331, LOC103859774, LOC103873464, LOC103866101, LOC103871157, LOC103845940, LOC103845660, LOC103874808, LOC103865029, LOC103855272, LOC103847331, LOC103850462, LOC103865860, LOC103865726, LOC103827607, LOC103854932, LOC103837731, LOC103832453, LOC103835206, LOC103843046,
LOC103852062, LOC103855884, LOC103829020, LOC103841486, LOC103851934, LOC103833313, LOC103830393, LOC103833534, LOC103865792, LOC103856909, LOC103839976, LOC103865176, LOC103857525, LOC103857257, LOC103855656, LOC103859548, LOC103841848, LOC103837163, LOC103861739, LOC103853103, LOC103838578, LOC103856315, LOC103844781, LOC103866137, LOC103842558,
LOC103845659, LOC103850399, LOC103831827, LOC103858720, LOC103851131, LOC103852560, LOC103852857, LOC103862838, LOC103829554, LOC103838034, LOC103872813, LOC103860110, LOC103858176, LOC103835159, LOC103840430, LOC103869563, LOC103850455, LOC103842470, LOC103843310, LOC103835408, LOC103849759, LOC103830436, LOC103844193, LOC103834992, LOC103868064,
LOC103860478, LOC103871829, LOC103843556, LOC103849568, LOC103865686, LOC103829326, LOC103846160, LOC103837914, LOC103832184, LOC103874775, LOC103858321, LOC103874185, LOC103857888, LOC103845032, LOC103855737, LOC103843554, LOC103868152, LOC103849881, LOC103868405, LOC103836015, LOC103838823, LOC103855043, LOC103852748, LOC103835916, LOC103833191,
LOC103855779, LOC103841553, LOC103870954, LOC103849086, LOC103861314, LOC103857193, LOC103844798, LOC103863165, LOC103844958, LOC103857881, LOC103840900, LOC103829579, LOC103831557, LOC103842073, LOC103872451, LOC103844939, LOC103869374, LOC103846606, LOC103860796, LOC103829800, LOC103860192, LOC103870738, LOC103854012, LOC103866858, LOC103852804,
LOC103854028, LOC103859200, LOC103864194, LOC103854631, LOC103859617, LOC103832153, LOC103859762, LOC103865691, LOC103850049, LOC103841301, LOC103861434, LOC103871472, LOC103843962, LOC103829021, LOC103859616, LOC103855312, LOC103860530, LOC103866902, LOC103855027, LOC103859499, LOC103856052, LOC103861341, LOC103829983, LOC103835337, LOC103855992,
LOC103837122, LOC103856907, LOC103871493, LOC103858152, LOC103849577, LOC103832871, LOC103844859, LOC103842339, LOC103855738, LOC103863503, LOC103837613, LOC103832562, LOC103832485, LOC103845900, LOC103873260, LOC103866989, LOC103856479, LOC103853361, LOC103871255, LOC103830412, LOC103839937, LOC103864449, LOC103861990, LOC103868158, LOC103873667,
LOC103852010, LOC103862711, LOC103841133, LOC103830950, LOC103845227, LOC103852760, LOC103871040, LOC103854532, LOC103869513, LOC103849397, LOC103862456, LOC103855398, LOC103831740, LOC103860676, LOC103830823, LOC103856943, LOC103855985, LOC103870423, LOC103872035, LOC103857914, LOC103866773, LOC103850750, LOC103842607, LOC103832924, LOC103862971,
LOC103859933, LOC103834793, LOC103867625, LOC103861439, LOC103873253, LOC103864004, LOC103842740, LOC103860987, LOC103859934, LOC103859431, LOC103831187, LOC103869710, LOC103861282, LOC103833763, LOC103850045, LOC103873597, LOC103850294, LOC103864104, LOC103858903, LOC103842862, LOC103874578, LOC103830814, LOC103834272, LOC103850125, LOC103874199,
LOC103827767, LOC103859674, LOC103866656, LOC103866627, TRNAQ-CUG, LOC103843689, LOC103857073, LOC103840678, LOC103848358, LOC103862309, LOC103850405, LOC103874787, LOC103828977, LOC103874676, LOC103829818, LOC103857121, LOC103869251, LOC103836983, LOC103856805, LOC103829855, LOC103858009, LOC103827975, LOC103860705, LOC103834974, LOC103869153,
LOC103831232, LOC103850794, LOC103861435, LOC103832587, LOC103858351, LOC103835328, LOC103862773, LOC103869333, LOC103843317, LOC103859210, LOC103854172, LOC103860862, LOC103870262, LOC103840631, LOC103846177, LOC103830810, LOC103838160, LOC103840842, LOC103872348, LOC103839304, LOC103840112, LOC103858862, LOC103866278, LOC103843534, LOC103842677,
LOC103873129, LOC103829227, LOC103849555, LOC103867080, LOC103848315, LOC103847075, LOC103829921, LOC103832449, LOC103833551, LOC103833121, LOC103844168, LOC103854537, LOC103836021, LOC103861363, LOC103848606, LOC103862212, LOC103840712, LOC103873369, LOC103850658, LOC103841679, LOC103828696, LOC103853559, LOC103874354, LOC103837659, LOC103865822,
LOC103868838, LOC103832494, LOC103863956, LOC103867989, LOC103858437, LOC103833314, LOC103839619, LOC103848964, LOC103837909, LOC103840576, LOC103841941, LOC103851975, LOC103845944, LOC103851497, LOC103868546, LOC103871235, TRNAI-AAU, LOC103846877, LOC103862978, LOC103841409, LOC103867852, LOC103871126, LOC103833658, LOC103843969, LOC103847805,
LOC103851287, LOC103850349, LOC103838169, LOC103837219, LOC103834023, LOC103838330, LOC103846522, LOC103850676, LOC103833543, LOC103831892, LOC103873474, LOC103839739, LOC103850115, LOC103850297, LOC103866102, LOC103866753, LOC103842198, LOC103864966, LOC103844089, LOC103864579, LOC103856674, LOC103846605, LOC103845921, LOC103829909, LOC103850639,
LOC103838996, LOC103832358, TRNAG-UCC, LOC103856551, LOC103859556, LOC103837305, LOC103853464, LOC103855768, LOC103860330, LOC103863413, LOC103842351, LOC103863665, LOC103853897, LOC103875264, LOC103875106, LOC103835584, LOC103867950, LOC103872550, LOC103866314, LOC103834053, LOC103862594, LOC103843037, LOC103857664, LOC103831899, LOC103861482,
LOC103869499, LOC103854953, LOC103859014, LOC103841175, LOC103844593, LOC103842377, LOC103860975, LOC103870261, LOC103867106, LOC103870363, LOC103830725, LOC103860368, LOC103866720, LOC103830104, LOC103842173, LOC103845927, LOC103867686, LOC103871781, LOC103856267, LOC103833436, LOC103866237, LOC103867460, LOC103842806, LOC103873945, LOC103863085,
LOC103838107, LOC103861667, LOC103862190, LOC103847348, LOC103837734, LOC103837383, LOC103853805, LOC103874087, LOC103834950, LOC103866191, LOC103844049, LOC103837182, LOC103865122, LOC103855628, LOC103834051, LOC103851678, LOC103848520, LOC103851564, LOC103855025, LOC103875185, LOC103863523, LOC103841199, LOC103836850, LOC103858751, LOC103865250,
LOC103864792, LOC103868734, LOC103828750, LOC103872319, LOC103861758, LOC103861423, LOC103843240, LOC103863518, LOC103835741, LOC103863872, LOC103872714, LOC103871727, LOC103867875, LOC103845513, LOC103860575, LOC103858741, LOC103840941, LOC103850121, LOC103843010, LOC103844032, LOC103827839, LOC103859060, LOC103854320, LOC103838747, LOC103844583,
LOC103870114, LOC103842576, LOC103856845, LOC103846622, LOC103874284, LOC103856798, LOC103860568, LOC103859708, LOC103873166, LOC103843049, LOC103837864, LOC103839358, LOC103848475, LOC103853594, LOC103848419, LOC103832486, LOC103833351, LOC103843559, LOC103829555, LOC103844112, LOC103835036, LOC103865146, LOC103848916, LOC103837682, LOC103867980,
LOC103841735, LOC103863031, LOC103868631, LOC103875265, LOC103831678, LOC103862457, LOC103844208, LOC103830571, LOC103839918, LOC103846736, LOC103866230, LOC103860643, LOC103841967, LOC103837228, LOC103861834, LOC103866918, LOC103844048, LOC103841071, LOC103853494, LOC103863411, LOC103827819, LOC103833548, LOC103860563, LOC103837721, LOC103855869,
LOC103858101, LOC103860120, LOC103835252, LOC103869125, LOC103864054, LOC103859920, LOC103855081, LOC103859493, LOC103846377, LOC103856390, LOC103861016, LOC103860101, LOC103851607, LOC103862849, LOC103863886, LOC103856148, LOC103840666, LOC103854180, LOC103843784, LOC103839351, LOC103853807, LOC103875362, LOC103849623, LOC103834187, LOC103868354,
LOC103855464, LOC103867576, LOC103847004, LOC103841495, LOC103860503, LOC103845297, LOC103861829, LOC103867876, LOC103847455, LOC103829128, LOC103865251, LOC103833628, LOC103846398, LOC103857982, LOC103861297, LOC103872042, LOC103830052, LOC103864873, LOC103836130, LOC103873828, LOC103829112, LOC103858018, LOC103837316, LOC103834111, LOC103838532,
LOC103848881, LOC103873914, LOC103847061, TRNAE-CUC, LOC103855182, LOC103851820, LOC103843547, LOC103859118, LOC103829784, LOC103856737, LOC103840394, LOC103847460, LOC103841805, LOC103858016, LOC103836352, LOC103860861, LOC103839173, LOC103846922, LOC103845517, LOC103837012, LOC103852866, LOC103867881, TRNAK-CUU, LOC103855657, LOC103843416,
LOC103832248, LOC103842251, LOC103829161, LOC103858860, LOC103837300, LOC103870018, LOC103839193, LOC103833650, LOC103837915, LOC103832528, LOC103869222, LOC103853008, LOC103847463, LOC103836207, LOC103852679, LOC103854533, LOC103871770, LOC103832492, LOC103844981, LOC103846324, LOC103838693, LOC103832723, LOC103843785, LOC103868642, LOC103830863,
LOC103839517, LOC103853930, LOC103851642, LOC103838101, LOC103833002, LOC103868427, LOC103861647, LOC103833294, LOC103847844, LOC103860703, LOC103867213, LOC103860424, LOC103863663, LOC103868077, LOC103860750, LOC103841658, LOC103837240, TRNAS-AGA, LOC103857952, LOC103872973, LOC103833787, LOC103853782, LOC103857656, LOC103845570, LOC103848735,
LOC103834508, LOC103829946, LOC103838237, LOC103850908, LOC103855558, LOC103855158, LOC103828846, LOC103830278, LOC103835528, LOC103858216, LOC103831611, LOC103827898, LOC103831806, LOC103841290, LOC103867059, LOC103837941, LOC103853067, LOC103829565, LOC103847477, LOC103859683, LOC103846927, LOC103871842, LOC103849638, LOC103875003, LOC103837829,
LOC103839670, LOC103838494, LOC103855717, LOC103836988, LOC103841408, LOC103831670, LOC103841936, LOC103866625, LOC103841704
